Clusters of the STRING functional association network
Organism: Lupinus angustifolius
Each line gives the genes, then the name.

TanjilG_16545, TanjilG_07670, TanjilG_21679, TanjilG_04904, TanjilG_04903, TanjilG_13035, TanjilG_22714, TanjilG_12807, TanjilG_12259, TanjilG_24846, TanjilG_11185, TanjilG_17664, TanjilG_11907, TanjilG_17051, TanjilG_03554, TanjilG_25945, TanjilG_32424, TanjilG_09013, TanjilG_20848, TanjilG_08712, TanjilG_12367, TanjilG_17514, TanjilG_10399, TanjilG_29497, TanjilG_29516, TanjilG_29609, TanjilG_00760, TanjilG_00660, TanjilG_29849, TanjilG_03082, TanjilG_31599, TanjilG_08019, TanjilG_18903 -> C-terminal to LisH motif., and Yippee domain
TanjilG_16545, TanjilG_07670, TanjilG_21679, TanjilG_04904, TanjilG_04903, TanjilG_13035, TanjilG_22714, TanjilG_12259, TanjilG_24846, TanjilG_11185, TanjilG_17664, TanjilG_11907, TanjilG_17051, TanjilG_03554, TanjilG_25945, TanjilG_32424, TanjilG_09013, TanjilG_20848, TanjilG_12367, TanjilG_17514, TanjilG_10399, TanjilG_29497, TanjilG_29609, TanjilG_00760, TanjilG_00660, TanjilG_29849, TanjilG_08019, TanjilG_18903 -> C-terminal to LisH motif., and Yippee domain
TanjilG_16545, TanjilG_07670, TanjilG_21679, TanjilG_04904, TanjilG_04903, TanjilG_13035, TanjilG_22714, TanjilG_12259, TanjilG_24846, TanjilG_17664, TanjilG_11907, TanjilG_17051, TanjilG_03554, TanjilG_25945, TanjilG_32424, TanjilG_09013, TanjilG_20848, TanjilG_12367, TanjilG_17514, TanjilG_10399, TanjilG_29609, TanjilG_00760, TanjilG_08019 -> CTLH/CRA C-terminal to LisH motif domain, and GID complex
TanjilG_16545, TanjilG_21679, TanjilG_04904, TanjilG_04903, TanjilG_13035, TanjilG_24846, TanjilG_11907, TanjilG_17051, TanjilG_03554, TanjilG_25945, TanjilG_09013, TanjilG_20848, TanjilG_12367, TanjilG_17514, TanjilG_10399, TanjilG_29609, TanjilG_00760, TanjilG_08019 -> CRA domain, and Armadillo-type fold containing protein ARMC8/Vid28
TanjilG_16545, TanjilG_21679, TanjilG_04904, TanjilG_04903, TanjilG_24846, TanjilG_03554, TanjilG_09013, TanjilG_20848, TanjilG_17514, TanjilG_10399, TanjilG_00760, TanjilG_08019 -> CRA domain, and Armadillo-type fold containing protein ARMC8/Vid28
TanjilG_04904, TanjilG_04903, TanjilG_17514, TanjilG_10399, TanjilG_08019 -> Armadillo-type fold containing protein ARMC8/Vid28, and Ran-binding protein Vid30/RanBPM/SPLA, SPRY domain
TanjilG_05125, TanjilG_05124, TanjilG_24324, TanjilG_19894, TanjilG_31795, TanjilG_33041 -> Negative regulation of brassinosteroid mediated signaling pathway, and Yippee family
TanjilG_31817, TanjilG_08535, TanjilG_07636, TanjilG_25170, TanjilG_18635, TanjilG_19607, TanjilG_14193, TanjilG_12044, TanjilG_22257, TanjilG_11815, TanjilG_30058, TanjilG_08273, TanjilG_01630, TanjilG_21503, TanjilG_07466, TanjilG_26136, TanjilG_29474, TanjilG_00679, TanjilG_02578, TanjilG_03987, TanjilG_04716, TanjilG_21342, TanjilG_18924, TanjilG_18887, TanjilG_22413, TanjilG_13426, TanjilG_06391, TanjilG_25352 -> Mixed, incl. PRA1 family protein, and Yip1 domain
TanjilG_31817, TanjilG_19607, TanjilG_14193, TanjilG_12044, TanjilG_22257, TanjilG_01630, TanjilG_21503, TanjilG_07466, TanjilG_26136, TanjilG_29474, TanjilG_00679, TanjilG_02578, TanjilG_03987, TanjilG_04716, TanjilG_21342, TanjilG_18887, TanjilG_22413, TanjilG_13426 -> Yip1 domain, and Yif1 family
TanjilG_31817, TanjilG_19607, TanjilG_14193, TanjilG_12044, TanjilG_01630, TanjilG_21503, TanjilG_29474, TanjilG_02578, TanjilG_03987, TanjilG_04716, TanjilG_21342, TanjilG_18887, TanjilG_22413 -> Yip1 domain, and Yif1 family
TanjilG_19607, TanjilG_14193, TanjilG_01630, TanjilG_21503, TanjilG_29474, TanjilG_03987, TanjilG_04716, TanjilG_22413 -> Yip1 domain, and Yif1 family
TanjilG_08535, TanjilG_25170, TanjilG_18635, TanjilG_11815, TanjilG_08273, TanjilG_25352 -> PRA1 family protein
TanjilG_00615, TanjilG_06844, TanjilG_08859, TanjilG_04938, TanjilG_27309, TanjilG_24504, TanjilG_30886, TanjilG_26236, TanjilG_28356, TanjilG_30627, TanjilG_13341 -> Mixed, incl. Transmembrane protein TMEM64, and Small G protein signalling modulator 1/2, Rab-binding domain
TanjilG_06844, TanjilG_24504, TanjilG_26236, TanjilG_30627, TanjilG_13341 -> Small G protein signalling modulator 1/2, Rab-binding domain, and Transmembrane protein TMEM64
TanjilG_25926, TanjilG_14380, TanjilG_00370, TanjilG_18023, TanjilG_23012, TanjilG_21719, TanjilG_11064, TanjilG_07920, TanjilG_17671, TanjilG_10971, TanjilG_24831, TanjilG_03531, TanjilG_00984, TanjilG_04798, TanjilG_05621, TanjilG_25592, TanjilG_22056, TanjilG_08691, TanjilG_13457, TanjilG_09413 -> Mixed, incl. La-type HTH domain, and Zinc-binding
TanjilG_14380, TanjilG_00370, TanjilG_23012, TanjilG_21719, TanjilG_07920, TanjilG_24831, TanjilG_03531, TanjilG_05621, TanjilG_25592, TanjilG_08691, TanjilG_13457, TanjilG_09413 -> Mixed, incl. Srp40, C-terminal, and Dipeptidylpeptidase IV, N-terminal domain
TanjilG_14380, TanjilG_23012, TanjilG_07920, TanjilG_24831, TanjilG_03531 -> Mixed, incl. Centromere complex assembly, and Nuclear speck
TanjilG_25926, TanjilG_11064, TanjilG_10971, TanjilG_04798, TanjilG_22056 -> Zinc-binding, and La-type HTH domain
TanjilG_16592, TanjilG_14292, TanjilG_25847, TanjilG_22343, TanjilG_12990, TanjilG_17721, TanjilG_26664, TanjilG_12009, TanjilG_14450, TanjilG_14314, TanjilG_12010, TanjilG_01075, TanjilG_01074, TanjilG_08176, TanjilG_16446, TanjilG_03830, TanjilG_11269, TanjilG_22906, TanjilG_17046, TanjilG_08089, TanjilG_16161, TanjilG_26679, TanjilG_17817, TanjilG_00298, TanjilG_00918, TanjilG_20727, TanjilG_25430, TanjilG_22115, TanjilG_06918, TanjilG_09752, TanjilG_00539, TanjilG_12483, TanjilG_12441, TanjilG_16710, TanjilG_26212, TanjilG_10404, TanjilG_10385, TanjilG_30287, TanjilG_32515, TanjilG_08627, TanjilG_19711, TanjilG_23675, TanjilG_02723, TanjilG_03139, TanjilG_03216, TanjilG_01260, TanjilG_15957, TanjilG_28051, TanjilG_22798, TanjilG_27840, TanjilG_09358, TanjilG_30647, TanjilG_30654, TanjilG_30649, TanjilG_04312, TanjilG_18956, TanjilG_13333, TanjilG_13417 -> Homeobox KN domain, and Leucine zipper, homeobox-associated
TanjilG_16592, TanjilG_14292, TanjilG_25847, TanjilG_22343, TanjilG_17721, TanjilG_26664, TanjilG_12009, TanjilG_14450, TanjilG_14314, TanjilG_12010, TanjilG_01074, TanjilG_08176, TanjilG_16446, TanjilG_03830, TanjilG_11269, TanjilG_22906, TanjilG_17046, TanjilG_08089, TanjilG_26679, TanjilG_17817, TanjilG_00298, TanjilG_00918, TanjilG_20727, TanjilG_25430, TanjilG_22115, TanjilG_06918, TanjilG_09752, TanjilG_00539, TanjilG_12441, TanjilG_16710, TanjilG_26212, TanjilG_10404, TanjilG_10385, TanjilG_32515, TanjilG_08627, TanjilG_19711, TanjilG_23675, TanjilG_02723, TanjilG_03139, TanjilG_03216, TanjilG_15957, TanjilG_28051, TanjilG_27840, TanjilG_09358, TanjilG_30647, TanjilG_30654, TanjilG_30649, TanjilG_04312, TanjilG_18956, TanjilG_13333 -> Homeobox KN domain, and Leucine zipper, homeobox-associated
TanjilG_16592, TanjilG_22343, TanjilG_26664, TanjilG_12009, TanjilG_14450, TanjilG_01074, TanjilG_16446, TanjilG_11269, TanjilG_22906, TanjilG_17046, TanjilG_08089, TanjilG_26679, TanjilG_17817, TanjilG_00298, TanjilG_20727, TanjilG_25430, TanjilG_22115, TanjilG_09752, TanjilG_00539, TanjilG_26212, TanjilG_10404, TanjilG_10385, TanjilG_08627, TanjilG_23675, TanjilG_02723, TanjilG_03139, TanjilG_03216, TanjilG_15957, TanjilG_09358, TanjilG_30649, TanjilG_04312, TanjilG_18956, TanjilG_13333 -> Homeobox KN domain, and Homeobox-leucine zipper protein, class I, plant
TanjilG_22343, TanjilG_26664, TanjilG_12009, TanjilG_14450, TanjilG_01074, TanjilG_11269, TanjilG_22906, TanjilG_17046, TanjilG_26679, TanjilG_17817, TanjilG_20727, TanjilG_25430, TanjilG_22115, TanjilG_09752, TanjilG_00539, TanjilG_26212, TanjilG_10404, TanjilG_10385, TanjilG_23675, TanjilG_02723, TanjilG_03139, TanjilG_03216, TanjilG_15957, TanjilG_09358, TanjilG_30649, TanjilG_04312, TanjilG_18956, TanjilG_13333 -> Homeobox KN domain
TanjilG_22343, TanjilG_12009, TanjilG_14450, TanjilG_01074, TanjilG_11269, TanjilG_22906, TanjilG_17046, TanjilG_17817, TanjilG_20727, TanjilG_25430, TanjilG_22115, TanjilG_09752, TanjilG_00539, TanjilG_26212, TanjilG_10404, TanjilG_10385, TanjilG_02723, TanjilG_03216, TanjilG_15957, TanjilG_09358, TanjilG_30649, TanjilG_18956, TanjilG_13333 -> Homeobox KN domain
TanjilG_22343, TanjilG_12009, TanjilG_14450, TanjilG_01074, TanjilG_11269, TanjilG_22906, TanjilG_17817, TanjilG_22115, TanjilG_00539, TanjilG_10404, TanjilG_10385, TanjilG_02723, TanjilG_03216, TanjilG_15957, TanjilG_09358, TanjilG_30649, TanjilG_18956, TanjilG_13333 -> Homeobox KN domain
TanjilG_12009, TanjilG_14450, TanjilG_01074, TanjilG_11269, TanjilG_22906, TanjilG_17817, TanjilG_22115, TanjilG_10385, TanjilG_02723, TanjilG_03216, TanjilG_09358, TanjilG_18956 -> Homeobox KN domain
TanjilG_12009, TanjilG_14450, TanjilG_01074, TanjilG_17817, TanjilG_10385, TanjilG_09358 -> Floral whorl morphogenesis, and ELK domain
TanjilG_22343, TanjilG_00539, TanjilG_10404, TanjilG_30649, TanjilG_13333 -> Mixed, incl. Proximal/distal axis specification, and Specification of symmetry
TanjilG_17046, TanjilG_20727, TanjilG_25430, TanjilG_09752, TanjilG_26212 -> ELK domain, and Domain associated with HOX domains
TanjilG_14292, TanjilG_25847, TanjilG_17721, TanjilG_14314, TanjilG_12010, TanjilG_08176, TanjilG_03830, TanjilG_00918, TanjilG_06918, TanjilG_12441, TanjilG_32515, TanjilG_19711, TanjilG_28051, TanjilG_27840, TanjilG_30647, TanjilG_30654 -> Homeobox associated leucin zipper, and Domain associated with HOX domains
TanjilG_14292, TanjilG_17721, TanjilG_14314, TanjilG_12010, TanjilG_03830, TanjilG_00918, TanjilG_06918, TanjilG_12441, TanjilG_27840, TanjilG_30647, TanjilG_30654 -> Homeobox associated leucin zipper
TanjilG_17721, TanjilG_14314, TanjilG_03830, TanjilG_00918, TanjilG_12441, TanjilG_30654 -> HD-ZIP protein N terminus, and Formation of anatomical boundary
TanjilG_07773, TanjilG_06411, TanjilG_29113, TanjilG_13965, TanjilG_06375, TanjilG_18084, TanjilG_30802, TanjilG_05744, TanjilG_28371, TanjilG_31516, TanjilG_18424 -> Homeobox-leucine zipper protein, class I, plant, and Heat shock transcription factor family
TanjilG_07773, TanjilG_06375, TanjilG_30802, TanjilG_28371, TanjilG_18424 -> Homeobox-leucine zipper protein, class I, plant, and Heat shock transcription factor family
TanjilG_27331, TanjilG_16104, TanjilG_26798, TanjilG_24826, TanjilG_29062 -> E2F Family, and STAG domain
TanjilG_06813, TanjilG_00600, TanjilG_32023, TanjilG_00136, TanjilG_09340, TanjilG_04419 -> LysM domain receptor kinase CERK1/LYK3-like, and Xenobiotic transmembrane transporter activity
TanjilG_25387, TanjilG_28683, TanjilG_25859, TanjilG_25218, TanjilG_13660, TanjilG_07583, TanjilG_18031, TanjilG_30518, TanjilG_14464, TanjilG_24369, TanjilG_03584, TanjilG_30966, TanjilG_06414, TanjilG_16117, TanjilG_17720, TanjilG_13927, TanjilG_14142, TanjilG_23707, TanjilG_08416, TanjilG_24154, TanjilG_02813, TanjilG_14327, TanjilG_15341, TanjilG_31353, TanjilG_24432, TanjilG_23799, TanjilG_24306, TanjilG_05523, TanjilG_11548, TanjilG_20609, TanjilG_00018, TanjilG_00017, TanjilG_00019, TanjilG_22044, TanjilG_26197, TanjilG_29630, TanjilG_29670, TanjilG_32486, TanjilG_29802, TanjilG_05235, TanjilG_02696, TanjilG_19988, TanjilG_28205, TanjilG_27668, TanjilG_06054, TanjilG_24673, TanjilG_15405, TanjilG_04311, TanjilG_04589, TanjilG_18927, TanjilG_19151, TanjilG_19052 -> Mixed, incl. Amino acid/polyamine transporter I, and Thaumatin family
TanjilG_25387, TanjilG_28683, TanjilG_25859, TanjilG_25218, TanjilG_07583, TanjilG_24369, TanjilG_03584, TanjilG_06414, TanjilG_16117, TanjilG_17720, TanjilG_13927, TanjilG_14142, TanjilG_23707, TanjilG_24154, TanjilG_02813, TanjilG_14327, TanjilG_15341, TanjilG_31353, TanjilG_24306, TanjilG_05523, TanjilG_11548, TanjilG_20609, TanjilG_00018, TanjilG_00017, TanjilG_00019, TanjilG_32486, TanjilG_29802, TanjilG_05235, TanjilG_28205, TanjilG_27668, TanjilG_06054, TanjilG_24673, TanjilG_15405, TanjilG_04311, TanjilG_04589, TanjilG_18927, TanjilG_19151 -> Amino acid/polyamine transporter I, and Anaphase-promoting complex subunit 11, RING-H2 finger
TanjilG_25387, TanjilG_25859, TanjilG_07583, TanjilG_24369, TanjilG_03584, TanjilG_16117, TanjilG_13927, TanjilG_14142, TanjilG_14327, TanjilG_31353, TanjilG_24306, TanjilG_05523, TanjilG_11548, TanjilG_20609, TanjilG_00018, TanjilG_00017, TanjilG_00019, TanjilG_32486, TanjilG_29802, TanjilG_05235, TanjilG_28205, TanjilG_27668, TanjilG_06054, TanjilG_24673, TanjilG_15405 -> Amino acid/polyamine transporter I
TanjilG_25387, TanjilG_25859, TanjilG_07583, TanjilG_24369, TanjilG_03584, TanjilG_14327, TanjilG_31353, TanjilG_11548, TanjilG_20609, TanjilG_00017, TanjilG_00019, TanjilG_32486, TanjilG_29802, TanjilG_05235, TanjilG_28205, TanjilG_27668, TanjilG_06054, TanjilG_15405 -> Amino acid/polyamine transporter I
TanjilG_24369, TanjilG_31353, TanjilG_11548, TanjilG_00017, TanjilG_00019, TanjilG_32486, TanjilG_29802, TanjilG_05235, TanjilG_28205, TanjilG_27668, TanjilG_15405 -> Amino acid/polyamine transporter I
